Organism: Geminocystis herdmanii PCC 6308, genome GCF_000332235.1 (Cyanobacteriota); 4 of 10 orthologous groups of one pathway present.

- AcoB, Pyruvate/2-oxoglutarate/acetoin dehydrogenase complex, dehydrogenase (E1) component, beta subunit (COG0022; EC 1.2.4.1): SYN6308_RS01235 (WP_017292608.1, 327 aa)
- AceF, Pyruvate/2-oxoglutarate dehydrogenase complex, dihydrolipoamide acyltransferase (E2) component (COG0508; EC 2.3.1.12): SYN6308_RS04040 (WP_017293153.1, 422 aa)
- AcoA, TPP-dependent pyruvate or acetoin dehydrogenase subunit alpha (COG1071; EC 1.2.4.1): SYN6308_RS08360 (WP_017293986.1, 344 aa)
- PflD, Pyruvate-formate lyase (COG1882; EC 2.3.1.54): SYN6308_RS12965 (WP_017294875.1, 758 aa)
Not found in this genome: PorA (COG0674), PorB (COG1013), PorG (COG1014), PorD (COG1144), AceE (COG2609), PDC1 (COG3961)

Pathway or system: Pyruvate oxidation.
